Degradation of flavonoids - Nocardioides coralli
KEGG pathway ncq00946
Organism: Nocardioides coralli (Prokaryotes > Bacteria > Actinomycetota > Nocardioides)
Genes are placed on KEGG's reference pathway by orthology. The organism may not use every step.
Class: Metabolism > Biosynthesis of other secondary metabolites

[Reactions]
- Daidzin => Daidzein. Daidzin + H2O <=> Daidzein + beta-D-Glucose (R13051, EC 3.2.1.21). Catalysed by beta-glucosidase: K6T13_07290; beta-glucosidase: K6T13_13760, K6T13_16705.
- Genistin => Genistein. Genistin + H2O <=> Genistein + beta-D-Glucose (R13052, EC 3.2.1.21). Catalysed by beta-glucosidase: K6T13_07290; beta-glucosidase: K6T13_13760, K6T13_16705.
- Isoquercitrin => Quercetin. Isoquercitrin + H2O <=> Quercetin + beta-D-Glucose (R13065, EC 3.2.1.21). Catalysed by beta-glucosidase: K6T13_07290; beta-glucosidase: K6T13_13760, K6T13_16705.
- Naringenin 7-O-beta-D-glucoside => Naringenin. Naringenin 7-O-beta-D-glucoside + H2O <=> Naringenin + beta-D-Glucose (R13081, EC 3.2.1.21). Catalysed by beta-glucosidase: K6T13_07290; beta-glucosidase: K6T13_13760, K6T13_16705.
